Organism: Salinicoccus sediminis. Proteins placed by automatic annotation (unreviewed entries).

Sub-pathway: FMN from riboflavin (ATP route)
Step 1 of 1: riboflavin kinase (EC 2.7.1.26); FAD synthase (EC 2.7.7.2). Genes: WN59_00300 (A0A0M2SKX6)
  riboflavin + ATP = FMN + ADP + H(+) [RHEA:14357]
  FMN + ATP + H(+) = FAD + diphosphate [RHEA:17237]

Pathway: FMN biosynthesis (cofactor biosynthesis) in Salinicoccus sediminis.
